Glycine biosynthesis in Piscinibacter aquaticus

Class: Amino-acid biosynthesis. Proteins placed by automatic annotation (unreviewed entries).

Sub-pathway: glycine from L-serine
Step 1 of 1: glycine hydroxymethyltransferase (EC 2.1.2.1). Genes: glyA (FSC37_06005, A0A5C6TYR1)
  (6R)-5,10-methylene-5,6,7,8-tetrahydrofolate + glycine + H2O = (6S)-5,6,7,8-tetrahydrofolate + L-serine [RHEA:15481]
